Regulon: OBART04G20640 targets (part 6 of 8)
Species: Oryza barthii
Database: PlantRegMap
Method: promoter scan with the factor's binding motif, no further support

Genes with the motif in their promoter, continued:
OBART12G07110, OBART02G10600, OBART08G05130, OBART01G00670, OBART03G24050, OBART09G10260, OBART03G02360, OBART03G40410, OBART04G26540, OBART09G16160, OBART02G09370, OBART03G15480, OBART04G06010, OBART01G42550, OBART03G34270, OBART08G04700, OBART11G03560, OBART05G00130, OBART05G20800, OBART07G24330, OBART06G28140, OBART02G28850, OBART03G04090, OBART01G21160, OBART11G23130,
OBART10G07840, OBART03G14800, OBART03G29850, OBART05G20170, OBART11G13430, OBART08G14190, OBART09G08120, OBART01G33740, OBART04G29530, OBART06G06090, OBART09G15210, OBART08G17960, OBART04G04100, OBART11G12680, OBART03G10980, OBART08G01850, OBART05G03710, OBART10G08560, OBART10G10280, OBART03G30040, OBART07G16210, OBART06G23200, OBART05G25510, OBART12G19280, OBART12G07960,
OBART12G19090, OBART03G29370, OBART05G16570, OBART04G28180, OBART03G30710, OBART07G05900, OBART06G18670, OBART08G07190, OBART03G15220, OBART06G01100, OBART06G20010, OBART10G05310, OBART06G25600, OBART07G09530, OBART09G17530, OBART04G16680, OBART01G26950, OBART02G23750, OBART11G19840, OBART03G20520, OBART07G05160, OBART09G17250, OBART09G10300, OBART07G27320, OBART02G35400,
OBART02G03790, OBART02G32760, OBART04G05170, OBART06G01020, OBART10G15960, OBART06G08110, OBART06G18180, OBART03G16780, OBART03G01820, OBART12G07900, OBART06G07490, OBART06G28410, OBART11G05080, OBART04G07760, OBART08G10560, OBART02G26940, OBART03G27240, OBART08G01980, OBART04G29560, OBART01G07040, OBART02G20430, OBART09G11620, OBART06G22000, OBART11G09640, OBART07G26730,
OBART11G15640, OBART05G07610, OBART08G03370, OBART02G14090, OBART08G00750, OBART01G10510, OBART05G06690, OBART06G22190, OBART01G06370, OBART01G04800, OBART05G19490, OBART08G02240, OBART11G11670, OBART08G11010, OBART01G04870, OBART07G27410, OBART11G11110, OBART11G10570, OBART01G08250, OBART02G16610, OBART01G42150, OBART07G18560, OBART04G04650, OBART04G05180, OBART02G07920,
OBART03G04290, OBART08G06040, OBART02G34580, OBART03G12500, OBART08G16220, OBART02G33160, OBART12G00660, OBART02G38480, OBART08G08050, OBART06G08970, OBART06G23080, OBART05G20070, OBART09G14120, OBART03G05200, OBART05G19600, OBART08G05110, OBART09G03450, OBART03G10530, OBART03G04870, OBART09G19780, OBART11G09230, OBART03G04410, OBART04G29270, OBART01G42050, OBART02G04540,
OBART10G15250, OBART02G24530, EPlOBAG00000000235, OBART05G10900, OBART12G18460, OBART08G03810, OBART02G03670, OBART11G00220, OBART07G00110, OBART05G17730, OBART12G19340, OBART03G33370, OBART04G24540, OBART06G06830, OBART05G19710, OBART03G30750, OBART04G25450, MED11, OBART05G24240, OBART08G02590, OBART02G01970, OBART04G20720, OBART01G21820, OBART07G08410, OBART03G41810,
OBART05G27370, OBART06G23120, OBART08G10050, OBART02G11420, OBART01G31150, OBART02G08740, OBART03G00690, LIP1P, OBART05G12210, OBART04G00920, OBART09G14670, OBART02G37960, OBART02G05100, OBART11G21710, OBART09G12220, OBART04G18840, OBART10G15710, OBART02G09400, OBART01G38930, OBART09G10910, OBART09G08300, OBART05G22540, OBART12G15900, OBART12G04820, OBART01G24210,
OBART09G08770, OBART03G24620, OBART07G23200, OBART03G26540, OBART07G03820, OBART03G20450, OBART03G40640, OBART01G03740, OBART12G00050, OBART07G25320, OBART01G41390, OBART02G02500, OBART09G01610, OBART02G23820, OBART11G23470, OBART01G38590, OBART01G29380, OBART01G12670, OBART03G08070, OBART12G16650, OBART01G38870, OBART03G25260, OBART07G21380, OBART02G16850, OBART12G03100,
OBART04G02190, OBART01G05080, OBART02G32880, OBART03G15980, OBART03G24440, OBART01G20140, OBART04G24700, OBART09G14870, OBART07G14990, OBART12G15690, OBART01G37660, OBART02G03210, OBART04G16010, OBART06G20620, OBART10G07410, OBART03G41710, OBART01G16400, OBART02G00280, OBART01G01950, OBART02G35410, OBART01G36700, OBART08G03660, OBART06G19150, OBART01G14200, OBART06G19420,
OBART02G12060, OBART08G12510, OBART06G26110, OBART09G20070, OBART05G01570, OBART04G05930, OBART03G15050, OBART03G12320, OBART06G08730, OBART07G16110, OBART01G38070, OBART02G05090, OBART08G00220, OBART04G22810, OBART05G07850, OBART06G16960, OBART09G02590, OBART09G16270, OBART07G09110, OBART01G41990, OBART04G28060, OBART04G12230, OBART01G08320, OBART07G15330, OBART05G08690,
OBART08G22420, OBART04G23060, OBART04G00630, OBART06G22140, OBART07G11680, OBART07G13760, OBART03G27540, OBART11G01790, OBART03G10000, OBART01G45230, EPlOBAG00000001522, OBART02G00340, OBART12G18270, OBART04G02930, OBART06G08750, OBART12G07250, OBART07G03400, OBART02G18840, OBART05G27020, OBART03G01970, OBART02G03310, OBART07G14130, OBART11G09100, OBART11G00500, OBART04G18600,
OBART02G08170, OBART01G23280, OBART06G25760, OBART06G17320, OBART09G01080, OBART06G12650, OBART08G02700, OBART02G14570, OBART05G00590, OBART01G03970, OBART10G01800, OBART12G20170, OBART04G08190, OBART01G15200, OBART04G27460, OBART10G07210, OBART05G06480, OBART05G19360, OBART07G20400, OBART08G21990, OBART04G11690, OBART06G25380, OBART07G02150, OBART11G17810, OBART06G16120,
OBART11G04830, OBART01G38650, OBART02G34430, OBART01G14530, OBART06G12720, OBART10G09220, OBART06G18840, OBART06G17900, OBART03G36370, OBART12G09060, OBART07G01950, OBART11G05630, OBART08G21830, OBART04G24520, OBART02G20230, OBART11G21280, OBART09G06140, OBART08G17490, OBART08G11730, OBART09G08950, OBART03G28060, OBART12G05660, OBART01G16570, OBART04G25700, OBART12G00060,
OBART12G18600, OBART01G28490, OBART03G15800, OBART07G16540, OBART12G15090, OBART04G22210, OBART02G29040, OBART02G03990, OBART09G11190, OBART06G04220, OBART07G23070, OBART09G16740, OBART03G01070, OBART08G23330, OBART05G20530, OBART11G02090, OBART01G00370, OBART08G15030, OBART08G02200, OBART06G01160, OBART09G15760, OBART06G20360, OBART05G14880, OBART05G17060, OBART10G14400,
OBART11G04160, OBART02G14400, OBART05G04680, OBART06G05640, OBART05G06980, OBART01G28080, OBART04G09200, OBART09G00160, OBART08G14370, OBART03G21940, OBART01G03070, OBART04G20960, OBART01G38610, OBART01G33610, OBART03G23990, OBART12G00690, OBART07G20920, OBART06G23730, OBART03G13420, OBART02G24970, OBART02G17300, OBART02G35170, OBART05G02000, OBART11G13500, OBART10G15760,
OBART04G25480, OBART11G03820, OBART01G12460, OBART08G21540, OBART12G18450, OBART12G03080, OBART08G16980, OBART03G23220, OBART01G21570, OBART09G19270, OBART07G00840, OBART12G12960, OBART08G23480, OBART03G33140, OBART01G01510, OBART05G08420, OBART07G12650, OBART01G11470, OBART08G20940, OBART05G16130, OBART02G06200, OBART11G13330, OBART04G30410, OBART08G14990, OBART02G12450,
OBART05G25230, OBART03G20920, OBART09G13200, OBART03G15650, OBART04G05310, OBART12G08060, OBART08G21040, OBART01G38350, OBART09G15120, OBART05G19120, EPlOBAG00000000441, OBART09G13350, OBART10G16680, OBART11G14230, OBART03G37290, OBART03G07440, OBART08G21170, OBART03G35130, OBART07G24880, OBART07G03660, OBART12G16300, OBART05G13180, OBART07G16130, OBART11G01520, OBART12G15100,
OBART03G06320, OBART01G23810, OBART01G31270, OBART05G25030, OBART11G07870, OBART03G16070, OBART11G08560, OBART04G08480, OBART06G22390, OBART02G35430, OBART10G18170, OBART01G39410, OBART09G06310, OBART05G21840, OBART06G03340, OBART04G08620, OBART02G14100, OBART06G28210, OBART05G20870, OBART03G36570, OBART02G25140, OBART06G26030, OBART12G13860, OBART09G00620, OBART01G30140,
OBART07G04980, OBART12G08650, OBART08G10120, OBART01G07850, OBART01G38670, OBART02G25110, OBART06G04910, OBART01G08990, OBART08G21360, OBART08G17310, OBART09G17650, OBART06G07720, OBART03G04190, OBART08G11740, OBART08G04730, OBART08G04480, OBART08G20660, OBART03G07120, OBART01G08690, OBART12G09440, OBART08G16330, OBART07G10730, OBART06G25310, OBART06G24640, OBART08G09330,
OBART08G17370, OBART01G08440, OBART01G42650, OBART01G40400, OBART11G01460, OBART06G03730, OBART01G07240, OBART09G18870, OBART10G00140, OBART03G16860, OBART07G18030, OBART03G00840, OBART01G12160, OBART01G09580, OBART03G34440, OBART03G36950, OBART02G37050, OBART06G27480, OBART05G12620, OBART01G05410, OBART10G08930, OBART05G04920, OBART07G23030, OBART04G01380, OBART02G25770,
OBART01G10150, OBART09G00480, OBART11G05730, OBART06G01900, OBART01G35420, OBART01G34500, OBART01G05350, OBART11G15860, OBART04G29900, OBART01G10900, OBART03G13210, OBART07G22680, OBART06G11140, OBART05G16810, OBART10G00530, OBART11G11780, OBART05G21550, PURA, OBART09G02830, OBART11G12860, OBART12G15340, OBART01G38060, OBART01G44810, OBART09G16520, OBART03G19500,
OBART02G10530, OBART05G14510, OBART08G03870, OBART05G01350, OBART01G02310, OBART01G42000, OBART03G14110, OBART03G33500, OBART01G20590, OBART03G36670, EPlOBAG00000002191, OBART05G14220, OBART10G11970, OBART10G08770, OBART11G00540, OBART08G09580, OBART04G13650, OBART06G22780, OBART02G25920, OBART08G18990, OBART02G36380, OBART11G02780, OBART02G02980, OBART07G03880, OBART10G02330,
OBART08G22660, OBART08G03400, OBART06G24860, OBART08G15210, OBART05G17690, OBART02G18210, OBART06G09830, OBART06G11800, OBART12G03330, OBART01G25030, OBART07G12200, OBART06G19950, OBART03G28480, OBART11G00330, OBART11G20660, OBART04G05260, OBART08G22720, OBART02G37070, OBART01G44010, OBART06G21630, OBART04G14520, OBART11G02100, OBART12G01890, OBART02G00620, OBART09G04800,
OBART03G04510, OBART02G24700, OBART05G24940, OBART03G12580, OBART04G19530, OBART11G05410, OBART11G15660, OBART12G19460, OBART07G05300, OBART07G19480, OBART10G15880, OBART10G02630, OBART01G15920, OBART08G23800, OBART03G11200, OBART09G07980, OBART06G16320, OBART11G05350, OBART01G29060, OBART02G27260, OBART01G42010, OBART11G19910, OBART07G26070, OBART02G34690, OBART05G02710,
OBART02G26000, OBART03G07680, OBART05G21250, OBART12G17100, OBART08G20430, OBART01G27230, OBART08G16690, OBART06G06200, OBART02G31840, OBART06G01410, OBART06G20950, OBART08G09340, OBART05G07100, OBART01G17920, OBART04G16180, OBART04G10810, OBART12G16220, OBART05G19410, OBART02G07810, OBART09G00150, OBART05G24010, OBART07G19300, OBART06G22230, OBART07G22740, OBART10G11260,
OBART03G33530, OBART01G20160, OBART02G01950, OBART03G31010, OBART01G26690, OBART07G18230, OBART07G06640, OBART12G05980, OBART08G08040, OBART02G19540, OBART07G19160, OBART02G00140, OBART10G09150, OBART11G18720, OBART11G01500, OBART11G15650, OBART05G17910, OBART02G34400, OBART09G08430, OBART05G03740, OBART01G41900, OBART10G06110, OBART02G10610, OBART05G13620, OBART01G04810,
OBART09G15060, OBART03G34670, OBART02G02200, OBART03G00720, OBART06G24770, OBART04G30190, OBART05G18590, OBART07G18530, OBART07G21440, OBART10G10650, EPlOBAG00000000380, OBART11G23650, OBART03G36690, OBART09G08090, OBART12G08850, OBART11G21100, OBART02G08680, OBART04G30770, OBART10G07240, OBART09G08880, OBART03G39070, OBART01G13420, OBART10G10400, OBART02G30410, OBART05G10510,
OBART11G10000, OBART06G11170, OBART04G28570, OBART03G36380, OBART03G34170, OBART06G02960, OBART05G04820, OBART03G07480, OBART05G05400, OBART04G16650, OBART01G15110, OBART01G20170, OBART01G32490, OBART03G41520, OBART01G08480, OBART04G19790, OBART05G21630, OBART01G24080, OBART06G25510, OBART03G11550, OBART09G09350, OBART10G00640, OBART10G11640, OBART12G18190, OBART03G14550,
OBART01G05580, OBART05G06790, OBART10G07940, OBART09G12600, OBART03G10670, OBART03G28100, OBART02G08110, OBART02G35500, OBART10G02670, OBART08G12840, OBART01G01400, OBART12G02570, OBART09G15420, OBART11G00350, OBART03G21660, OBART05G20910, OBART01G43520, OBART10G15840, EPlOBAG00000000470, OBART01G02760, OBART06G13720, OBART09G18550, OBART12G14360, OBART01G18960, OBART04G28250,
OBART04G15790, OBART01G29510, OBART01G07120, OBART01G33710, OBART07G23590, OBART02G06760, OBART09G07410, OBART03G12370, OBART09G19260, OBART06G00220, OBART05G18160, OBART08G02270, OBART07G12580, OBART12G19430, OBART08G12240, OBART06G06930, OBART04G27140, OBART03G29210, OBART06G15680, OBART07G23750, OBART07G06840, OBART07G14610, OBART06G15320, OBART04G17750, OBART11G22600,
OBART01G09030, OBART07G08770, OBART02G03770, OBART07G00450, OBART08G15810, OBART01G36920, OBART11G16090, OBART05G15670, OBART11G03260, OBART06G22150, OBART01G23520, OBART04G01080, OBART07G21340, OBART12G18470, OBART02G23110, OBART08G16590, OBART05G23510, OBART06G03080, OBART12G17690, OBART11G18990, OBART06G01380, OBART08G15790, OBART01G00610, OBART12G12140, OBART10G08180,
OBART03G00910, OBART11G14240, OBART05G04200, OBART04G18550, OBART01G34140, OBART06G20050, OBART06G14970, OBART02G02430, OBART05G00250, OBART11G04130, OBART04G12710, OBART09G07580, OBART05G02250, OBART05G16030, OBART07G09930, OBART05G04910, OBART05G25680, OBART09G18200, OBART10G18050, OBART09G10950, OBART03G33410, OBART12G04830, OBART07G25230, OBART08G23490, OBART11G06470,
OBART10G01060, OBART03G32480, OBART06G17580, MENG, OBART04G19520, OBART11G07140, OBART01G04760, OBART07G06930, OBART08G21150, OBART07G17630, OBART07G25070, OBART05G13950, OBART06G04830, OBART01G12300, OBART02G29700, OBART02G06480, OBART03G35530, OBART03G26850, OBART06G25050, OBART01G44740, OBART07G01430, OBART01G13350, OBART12G12270, OBART03G35770, OBART11G09840,
OBART05G03940, OBART11G20920, OBART11G12030, OBART01G30490, OBART10G08300, OBART10G12670, OBART02G16930, OBART02G29270, OBART07G14260, OBART06G05450, OBART04G21530, OBART01G41710, OBART01G39270, OBART08G03780, OBART11G12630, OBART09G18210, OBART06G08630, OBART12G07780, EPlOBAG00000002759, OBART01G21830, OBART06G21360, OBART06G07140, OBART02G18450, OBART02G00020, OBART08G18600,
OBART05G02090, OBART07G23570, OBART11G01080, OBART11G06940, OBART11G05900, OBART10G12040, OBART08G07270, OBART03G31410, OBART02G34780, OBART01G04140, OBART07G09640, OBART09G12010, OBART08G20110, OBART10G07720, OBART03G19670, OBART05G10060, OBART01G04410, OBART12G04650, OBART07G03640, OBART02G27790, OBART10G01700, OBART05G19350, OBART04G13200, OBART03G09340, OBART08G05300,
OBART03G25120, OBART02G30800, OBART08G13790, OBART03G38130, OBART04G23510, OBART02G03470, OBART04G06840, OBART11G02960, OBART05G04090, OBART11G20950, OBART08G12190, OBART04G30040, OBART02G24210, OBART02G35620, OBART12G19820, OBART03G39240, OBART01G05710, OBART06G09350, OBART02G18750, OBART03G25160, OBART01G37810, OBART03G14540, OBART07G26400, OBART02G25540, OBART02G19620,
OBART07G07110, OBART04G06210, OBART05G19080, OBART12G16450, OBART06G17500, OBART04G07420, OBART09G18770, OBART11G19120, OBART04G26700, OBART03G24090, OBART03G17330, OBART08G03200, OBART01G20230, OBART09G18530, OBART08G13780, OBART04G30910, OBART05G00240, OBART02G02780, OBART04G10170, OBART02G21060, OBART06G14220, OBART11G10290, OBART01G30700, OBART07G03900, OBART09G09220,
OBART07G03200, OBART02G22070, OBART03G26150, OBART07G23100, OBART02G04060, OBART01G39010, OBART12G06210, EPlOBAG00000002411, OBART12G04840, OBART03G16720, OBART04G15640, OBART05G23010, OBART03G19250, OBART03G06880, OBART03G06870, OBART10G16600, OBART06G18640, OBART09G14580, OBART04G15390, OBART02G16030, OBART02G05840, OBART01G00970, OBART08G00780, OBART05G17440, OBART01G12440,
OBART03G31560, OBART05G17390, OBART05G13830, OBART06G15110, OBART04G18150, OBART02G15550, OBART01G11560, OBART07G16810, OBART06G22210, OBART05G03950, OBART04G14810, OBART06G05490, OBART11G01540, OBART08G17410, OBART02G26140, OBART07G03490, OBART06G26310, OBART01G35530, OBART12G13220, OBART01G40900, OBART09G17680, OBART05G17600, OBART03G35440, OBART11G15430, OBART07G00750,
OBART02G22980, OBART03G21690, OBART03G00380, OBART01G09310, OBART01G28320, OBART03G20030, OBART03G21410, OBART10G02040, OBART11G03700, OBART09G11530, OBART04G29500, OBART10G03920, OBART01G10660, OBART02G22400, OBART06G02450, OBART02G19070, OBART08G10510, OBART07G13550, OBART05G25790, OBART02G30600, OBART07G09090, OBART10G16570, OBART02G02760, OBART06G10890, OBART05G06080,
OBART11G17560, OBART07G12960, OBART09G13130, OBART04G17560, OBART03G29360, OBART10G10880, OBART03G03400, OBART04G19760, OBART11G23620, OBART08G08970, OBART01G12840, OBART03G35360, OBART01G28620, OBART12G17570, OBART08G22890, OBART05G02130, OBART10G17090, OBART08G03380, OBART05G21210, OBART11G08260, OBART02G32300, OBART02G26320, OBART02G05530, OBART02G27350, OBART06G13900,
OBART01G00070, OBART04G30280, OBART04G23550, OBART03G00120, OBART09G01920, OBART07G08320, OBART10G19010, OBART01G10010, OBART12G13230, OBART06G06230, OBART09G16030, OBART12G14880, OBART06G26530, OBART11G03370, OBART09G13340, OBART04G30060, OBART11G11150, OBART05G04570, OBART01G08460, OBART12G06370, OBART01G11220, OBART02G36410, OBART12G16720, OBART04G04840, OBART01G08050,
OBART04G14250, OBART11G19220, OBART03G33270, OBART01G30990, EPlOBAG00000001390, OBART02G20560, OBART07G12830, OBART05G17710, OBART01G30360, OBART07G18380, EPlOBAG00000001235, OBART03G12910, OBART01G30110, OBART12G14600, OBART09G06450, OBART06G11070, OBART05G20280, OBART04G11500, OBART01G01190, OBART01G19900, OBART12G03950, OBART07G20330, OBART06G27280, OBART03G40000, OBART01G33380,
EPlOBAG00000000230, OBART11G16340, OBART03G31810, OBART04G18570, OBART04G12630, OBART12G07850, OBART04G05440, OBART08G00670, OBART07G23310, OBART02G17670, EPlOBAG00000000712, OBART08G23580, OBART04G22460, OBART02G06680, OBART02G03080, OBART01G25050, OBART09G16380, OBART03G27030, OBART04G26950, OBART11G00230, OBART03G24930, OBART03G38600, OBART05G08590, OBART03G14020, OBART07G02050,
OBART11G07150, OBART04G20270, OBART06G26760, OBART10G00280, OBART04G24500, OBART02G13230, OBART06G22020, OBART02G38490, OBART09G19000, OBART01G06330, OBART04G29960, OBART10G13520, OBART08G06500, OBART04G00910, OBART01G18170, OBART07G20910, OBART01G38920, OBART02G00380, OBART03G14500, OBART03G22960, OBART08G24060, OBART03G34450, OBART07G27240, OBART07G05570, OBART07G01110,
OBART09G02600, OBART07G17680, OBART05G14960, OBART03G02660, OBART07G25820, OBART02G25270, OBART12G13540, OBART04G30070, OBART08G11440, OBART02G16570, OBART08G19620, OBART02G35760, OBART01G08740, OBART02G35220, OBART06G19680, OBART07G11330, OBART06G20450, OBART06G21400, OBART10G16850, OBART05G00730, OBART06G03330, OBART06G22730, OBART02G13740, OBART06G02050, OBART10G15310,
OBART07G18460, OBART01G32130, OBART03G14780, OBART06G01630, OBART03G37890, OBART01G21870, OBART09G18390, OBART08G06110, OBART07G16420, OBART05G09580, OBART01G13700, OBART02G21220, OBART03G33310, OBART06G20870, OBART12G06000, OBART09G04940, OBART10G08810, OBART02G00400, OBART02G20340, OBART01G38700, OBART07G23580, OBART06G08740, OBART09G00970, OBART03G40190, OBART03G28470,
OBART01G11330, OBART02G20640, OBART01G22790, OBART12G01450, OBART08G15720, OBART11G20800, OBART02G10750, OBART09G05930, OBART10G08140, OBART03G17030, OBART06G02370, OBART09G10000, OBART12G10120, OBART03G02260, OBART03G01520, OBART08G11370, OBART11G03270, OBART08G17970, OBART01G45670, OBART08G14430, OBART05G13170, OBART06G18850, OBART01G21200, OBART08G14920, OBART06G02300,
OBART03G00820, OBART02G02240, OBART11G21800, OBART02G21130, OBART10G13890, OBART11G09900, OBART12G13170, OBART08G13320, OBART09G13860, OBART07G09690, OBART10G10080, OBART07G02440, OBART12G06310, OBART01G34680, OBART04G04820, OBART07G24260, OBART07G17540, OBART01G16210, OBART02G14040, OBART12G08320, OBART12G15180, OBART07G09680, OBART10G04740, OBART02G07050, OBART06G18100,
OBART04G21780, OBART03G10160, OBART05G25570, OBART08G04960, OBART09G03800, OBART02G17690, OBART08G08770, OBART07G05520, OBART11G20020, OBART03G37940, OBART05G23130, OBART10G10380, OBART06G21980, OBART05G18810, OBART01G03780, OBART03G14330, OBART05G14500, OBART03G06820, OBART07G23010, OBART01G15160, OBART12G05470, OBART02G00010, OBART06G27230, OBART10G19490, OBART02G06190,
OBART03G21210, OBART05G23590, OBART04G17180, OBART02G26430, OBART08G04360, OBART01G13820, OBART02G30390, OBART12G09700, OBART06G22890, OBART10G03770, OBART11G04640, OBART03G06080, OBART11G04780, OBART12G20270, OBART10G13250, OBART04G19810, OBART04G24740, TOP6A, OBART07G27490, OBART07G14600, OBART07G22990, OBART03G10360, OBART07G13480, OBART02G34960, OBART04G27740,
OBART02G19160, OBART01G36300, OBART05G19860, OBART10G04270, OBART03G40220, EPlOBAG00000002319, OBART03G22200, OBART02G12100, OBART01G21240, OBART05G23720, OBART01G09760, EPlOBAG00000000512, OBART03G32880, OBART05G12920, OBART08G02750, OBART10G03480, OBART01G43510, OBART01G09690, OBART07G19780, OBART08G12520, OBART08G02810, OBART04G12250, OBART04G20220, OBART04G28120, OBART07G23000,
OBART09G08700, OBART01G37610, OBART05G18030, OBART01G30270, OBART07G04340, OBART01G31130, OBART05G01270, OBART12G16100, OBART10G02570, OBART11G10310, OBART01G22550, OBART05G25060, OBART03G16510, OBART02G34010, OBART06G16670, OBART07G13530, OBART06G01850, OBART12G08820, OBART02G08930, OBART04G25130, OBART05G07390, OBART09G13590, OBART02G34550, OBART08G14120, OBART02G04830,
OBART01G42850, OBART08G16440, OBART06G25400, OBART07G14810, OBART10G02850, OBART07G17280, OBART09G02290, OBART02G13250, OBART06G25530, OBART02G07820, OBART06G16140, OBART11G07940, OBART02G06230, OBART03G31960, OBART10G15930, OBART02G14960, OBART01G23560, OBART05G08720, OBART04G09420, OBART02G26830, OBART01G05510, OBART01G05290, OBART03G07530, OBART01G03090, OBART06G01980,
OBART06G23100, OBART02G05270, OBART05G00470, OBART08G18270, OBART01G07910, OBART07G15460, OBART04G10180, OBART06G02830, OBART05G21330, OBART08G07200, OBART07G15770, OBART07G25180, OBART05G10920, OBART10G05650, OBART11G17420, OBART02G21170, OBART10G13120, OBART11G17700, OBART10G00360, OBART04G13640, OBART09G03790, OBART02G16870, OBART01G24650, OBART07G16820, OBART07G25420,
OBART06G16440, OBART07G05250, OBART09G14220, OBART02G22670, OBART02G01780, OBART05G01450, OBART11G15900, OBART10G18780, OBART01G41680, OBART01G10200, OBART03G24310, OBART09G20110, OBART10G05760, OBART02G06990, OBART09G04680, OBART02G28480, OBART10G01230, OBART07G05380, OBART11G22880, OBART10G12620, OBART03G40150, OBART09G03590, OBART01G11920, OBART03G29900, OBART06G26270,
OBART09G02880, OBART03G01080, OBART08G01530, OBART07G06550, OBART08G20860, OBART01G14480, OBART02G30340, OBART01G20710, OBART01G39230, OBART08G21020, OBART07G05670, OBART12G09020, OBART04G00060, OBART03G13080, OBART03G30500, OBART09G19370, OBART12G16090, OBART05G04370, OBART04G27180, OBART01G21440, EPlOBAG00000002199, OBART02G00260, OBART04G06750, OBART10G03750, OBART04G29970,
OBART02G36560, OBART05G24580, OBART07G21320, OBART01G18140, OBART05G14710, OBART03G05290, OBART12G01990, OBART02G10770, OBART02G13110, OBART12G18060, OBART06G27440, OBART03G31820, OBART03G15880, OBART02G24760, OBART02G15440, OBART02G09830, OBART01G41120, OBART07G15610, OBART02G01170, OBART03G07970, OBART06G22300, OBART05G23620, OBART11G23120, OBART10G08720, OBART09G13270,
OBART09G00090, OBART01G13930, OBART11G08600, OBART10G04480, OBART08G17760, OBART04G14600, OBART04G27170, OBART12G05990, OBART05G01300, OBART04G26470, OBART07G17330, OBART02G25550, OBART02G08470, OBART11G23550, OBART01G45680, OBART03G25530, OBART04G16200, OBART01G18620, OBART04G19490, OBART11G09130, OBART11G02440, OBART01G19550, OBART06G07780, OBART09G08160, OBART08G15990,
OBART02G24580, OBART02G11120, OBART05G04290, OBART11G15580, OBART12G04760, OBART01G29710, OBART05G28280, OBART07G25730, OBART06G24710, OBART12G12680, OBART04G18390, OBART08G17990, OBART05G10090, OBART01G26140, OBART08G08490, OBART10G02390, OBART11G15790, OBART03G13280, OBART01G23360, OBART01G12390, OBART01G04960, OBART02G37730, OBART08G16880, OBART05G14460, OBART10G04410,
OBART03G21220, OBART04G18030, OBART07G24350, OBART04G14380, OBART01G15330, OBART11G00600, OBART06G15180, OBART02G20370, OBART02G22480, OBART11G15820, OBART04G06380, OBART05G10840, OBART02G30720, OBART09G08900, OBART11G19710, OBART03G32050, OBART06G26980, OBART03G28280, OBART07G06720, OBART09G13320, OBART01G33910, OBART08G04410, OBART01G34420, OBART03G31650, OBART01G02890,
OBART01G19510, OBART11G05030, OBART01G01690, OBART04G00170, OBART03G31120, OBART07G03310, OBART03G41230, OBART03G26460, OBART12G17860, OBART09G11310, OBART05G22300, OBART06G03240, OBART10G02370, OBART11G14410, OBART03G35790, OBART05G05910, OBART09G08970, OBART06G04660, OBART01G12730, OBART03G21350, OBART06G07420, OBART02G12290, OBART01G04330, OBART02G06300, OBART09G15350,
OBART03G36910, OBART01G01290, OBART01G04720, OBART04G20540, OBART07G07590, OBART09G15260, OBART01G04860, OBART01G05200, OBART07G22270, OBART11G13240, OBART05G07900, OBART02G19220, OBART02G24650, OBART09G15650, OBART01G05040, OBART11G21040, OBART02G28050, OBART02G04680, OBART03G16110, OBART12G06970, OBART02G35980, OBART03G17040, OBART08G03030, OBART11G15590, OBART01G11900,
OBART11G15400, OBART07G13220, OBART07G01870, OBART01G15030, OBART03G08620, OBART10G13880, NBP35, OBART06G07970, OBART05G07450, OBART04G27850, OBART03G24760, OBART10G17980, OBART03G01150, OBART07G19010, OBART12G02700, OBART03G35620, OBART03G24670, OBART08G00110, OBART02G26710, OBART03G16770, OBART06G26740, OBART12G03880, OBART02G35070, OBART01G05820, OBART04G05040,
OBART03G31700, OBART02G14740, OBART01G24600, OBART07G15230, OBART07G16090, OBART12G14640, OBART07G05270, OBART06G18610, OBART07G21820, OBART07G08520, OBART01G05760, OBART04G11940, OBART11G01640, OBART03G02720, OBART07G13780, OBART03G02830, OBART10G11190, OBART07G06740, OBART07G01760, OBART02G00690, OBART01G23020, OBART06G03490, OBART11G06740, OBART10G09560, OBART02G16010,
OBART01G17060, OBART06G02600, OBART02G31800, OBART12G15040, OBART07G01850, OBART01G24130, OBART01G14000, OBART08G04060, OBART07G07300, OBART04G23440, OBART04G13680, OBART04G25790, OBART04G22030, OBART06G15080, OBART03G41170, OBART02G08000, OBART01G04540, OBART11G12840, OBART01G15740, OBART11G19240, OBART12G16170, OBART03G02960, OBART05G13080, OBART05G19770, OBART04G26850,
OBART01G03810, OBART11G16490, OBART10G14940, OBART04G20170, OBART07G04110, OBART01G42620, OBART11G00990, OBART10G15820, OBART04G20010, OBART11G04720, OBART05G28150, OBART05G15630, OBART05G05740, OBART03G38400, OBART11G19950, OBART07G13010, OBART04G18450, OBART04G27640, OBART02G07480, OBART10G14730, OBART11G02470, OBART08G02190, OBART11G20460, OBART08G04650, OBART02G05880,
OBART03G21100, OBART03G25750, OBART05G12420, OBART01G00030, OBART12G08040, OBART01G31180, OBART02G32330, OBART01G22120, OBART03G37910, OBART06G04000, OBART03G40460, OBART02G10440, OBART06G28170, OBART05G08120, OBART02G28650, OBART04G27440, OBART07G25860, OBART01G00890, OBART03G22740, OBART03G39550, OBART11G04400, OBART10G07930, OBART11G10850, OBART02G05350, OBART12G08340,
OBART01G36420, OBART07G17970, OBART07G11220, OBART12G14380, OBART02G29780, OBART06G18890, OBART05G02170, OBART11G01290, OBART02G04580, OBART02G26100, OBART02G00890, EPlOBAG00000001379, EPlOBAG00000000912, OBART01G23670, OBART03G38760, OBART04G14490, OBART03G30430, OBART09G08000, OBART01G26620, OBART12G16200, OBART01G29950, OBART11G20300, OBART05G24040, OBART08G08080, OBART03G19810,
OBART05G01890, OBART04G09240, OBART01G22330, OBART02G15660, OBART02G21770, OBART02G06950, OBART06G09880, OBART01G01900, OBART01G41370, OBART02G04030, OBART03G07450, OBART10G00780, OBART05G19480, OBART10G02160, OBART01G26150, OBART02G31270, OBART04G24830, OBART06G17460, OBART09G07910, OBART07G18010, OBART01G16610, OBART02G12780, OBART07G21770, OBART07G11160, OBART12G06040,
OBART05G02320, OBART03G11920, OBART03G01640, OBART01G09750, OBART07G19220, OBART03G08280, OBART04G07280, OBART04G00250, OBART11G06030, OBART03G39690, OBART09G00590, OBART07G18890, OBART03G02280, OBART03G18880, OBART12G12360, OBART06G15790, OBART01G34550, OBART03G29940, OBART03G12270, OBART04G12820, OBART02G01390, OBART01G22620, OBART09G09240, OBART08G16240, OBART01G02230,
OBART01G16940, OBART02G19290, OBART04G04170, OBART12G03510, OBART05G25930, OBART02G06770, OBART11G04350, OBART05G22980, OBART01G33320, OBART04G18430, OBART02G26970, OBART01G30710, OBART07G16740, OBART10G13260, OBART03G20440, OBART04G13020, OBART06G22680, OBART11G01330, OBART02G01890, OBART10G02770, OBART10G03680, OBART03G37370, OBART10G19360, OBART01G06650, OBART02G21780
